A KEGG organism pathway
Organism: Polyangium aurulentum (Prokaryotes > Bacteria > Myxococcota > Polyangium)
Derived from the reference map by orthology, which does not show that the pathway is active here.

Reactions:
di-trans,poly-cis-Undecaprenyl diphosphate => di-trans,poly-cis-Undecaprenyl phosphate. di-trans,poly-cis-Undecaprenyl diphosphate + H2O <=> di-trans,poly-cis-Undecaprenyl phosphate + Orthophosphate (R05627, EC 3.6.1.27). Catalysed by undecaprenyl-diphosphatase: E8A73_020525, E8A73_028950.
UDP-N-acetyl-D-glucosamine + di-trans,poly-cis-Undecaprenyl phosphate => N-Acetyl-alpha-D-glucosaminyl-diphospho-ditrans,octacis-undecaprenol. UDP-N-acetyl-D-glucosamine + di-trans,poly-cis-Undecaprenyl phosphate <=> N-Acetyl-alpha-D-glucosaminyl-diphospho-ditrans,octacis-undecaprenol + UMP (R12859, EC 2.7.8.33). Catalysed by UDP-GlcNAc:undecaprenyl-phosphate/decaprenyl-phosphate GlcNAc-1-phosphate transferase: E8A73_018715.

Name of this pathway: Teichoic acid biosynthesis - Polyangium aurulentum
KEGG pathway pauu00552
Class: Metabolism > Glycan biosynthesis and metabolism
